Organism: Erythranthe guttata

Inferred computationally, by protein orthology, from the curated rice pathway; names of forms and residue numbers follow that pathway's proteins.

Steps in order:

1. aspartate kinase
Reaction: L-Asp + ATP => L-aspartyl-4-phosphate + ADP
Location: cytosol
Catalyst: aspartate kinase, aspartate kinase activity (EC 2.7.2.4)
Where:
  L-Asp = L-aspartate(1-)
  L-aspartyl-4-phosphate = 4-phospho-L-aspartic acid
  aspartate kinase = any of Homologues of aspartokinase (LOC_OS03G63330.1), Migut.C01380.1
  Homologues of aspartokinase (LOC_OS03G63330.1) = any of Migut.K01483.1, Migut.K01067.1
Next: step 2
Leads on, in another pathway, to: aspartate-semialdehyde dehydrogenase plastidic

2. aspartate-semialdehyde dehydrogenase
Reaction: L-aspartyl-4-phosphate + NADPH + H+ => L-aspartate-semialdehyde + NADP+ + Pi
Location: cytosol
Catalyst: aspartate-semialdehyde dehydrogenase, aspartate-semialdehyde dehydrogenase (NADP+) activity (EC 1.2.1.11)
Where:
  L-aspartate-semialdehyde = L-aspartic 4-semialdehyde
  aspartate-semialdehyde dehydrogenase = any of Migut.B00304.1, Migut.E00492.1
Next: step 3
Leads on, in another pathway, to: homoserine dehydrogenase

3. dihydrodipicolinate synthase
Reaction: L-aspartate-semialdehyde + PYR => L-2,3-dihydrodipicolinate + 2 H2O
Location: cytosol
Catalyst: Homologues of dihydrodipicolinate synthase (LOC_OS04G48540.1), 4-hydroxy-tetrahydrodipicolinate synthase activity (EC 4.3.3.7)
Where:
  PYR = pyruvate
  L-2,3-dihydrodipicolinate = (S)-2,3-dihydrodipicolinic acid
  Homologues of dihydrodipicolinate synthase (LOC_OS04G48540.1) = any of Migut.N00657.1, Migut.D02471.1
Next: step 4
Leads on, in another pathway, to: dihydrodipicolinate reductase plastidic

4. dihydrodipicolinate reductase
Reaction: L-2,3-dihydrodipicolinate + NAD(P)H + H+ => tetrahydrodipicolinate + NAD(P)+
Location: cytosol
Catalyst: dihydrodipicolinate reductase, 4-hydroxy-tetrahydrodipicolinate reductase activity (EC 1.17.1.8)
Where:
  NAD(P)H = any of NADH, NADPH
  tetrahydrodipicolinate = (S)-2,3,4,5-tetrahydrodipicolinate(2-)
  NAD(P)+ = any of NAD+, NADP+
  dihydrodipicolinate reductase = any of Migut.F00375.1, Migut.B00304.1, Homologues of dihydrodipicolinate reductase (LOC_OS02G24020.1), Homologues of uncharacterized protein ycf39 (LOC_OS08G44000.1), Homologues of glyceraldehyde-3-phosphate dehydrogenase (LOC_OS04G40950.1), Homologues of glyceraldehyde-3-phosphate dehydrogenase (LOC_OS08G03290.1)
  Homologues of dihydrodipicolinate reductase (LOC_OS02G24020.1) = any of Migut.M01184.1, Migut.M00539.1
  Homologues of uncharacterized protein ycf39 (LOC_OS08G44000.1) = any of Migut.G00206.1, Migut.B00021.1
  Homologues of glyceraldehyde-3-phosphate dehydrogenase (LOC_OS04G40950.1) = any of Migut.M01518.1, Migut.E00237.1, Migut.K01438.1, Migut.I00488.1, Migut.K00690.1, Migut.H01664.1
  Homologues of glyceraldehyde-3-phosphate dehydrogenase (LOC_OS08G03290.1) = any of Migut.M01518.1, Migut.E00237.1, Migut.K01438.1, Migut.I00488.1, Migut.K00690.1, Migut.H01664.1
Leads on, in another pathway, to: diaminopimelate aminotransferase plastidic

5. diaminopimelate epimerase
Reaction: L,L-diaminopimelate => meso-diaminopimelate
Location: cytosol
Catalyst: Homologues of diaminopimelate epimerase (LOC_OS12G37960.1), diaminopimelate epimerase activity (EC 5.1.1.7)
Where:
  L,L-diaminopimelate = LL-2,6-diaminopimelic acid
  meso-diaminopimelate = meso-2,6-diaminopimelic acid
  Homologues of diaminopimelate epimerase (LOC_OS12G37960.1) = any of Migut.L01624.1, Migut.J00372.1
Next: step 6
Leads on, in another pathway, to: diaminopimelate decarboxylase plastidic

6. diaminopimelate decarboxylase
Reaction: meso-diaminopimelate => CO2 + L-Lys
Location: cytosol
Catalyst: Migut.N01253.1, diaminopimelate decarboxylase activity (EC 4.1.1.20)
Where:
  L-Lys = L-lysinium(1+)

Members (21): Migut.B00021.1, Migut.B00304.1, Migut.C01380.1, Migut.D02471.1, Migut.E00237.1, Migut.E00492.1, Migut.F00375.1, Migut.G00206.1, Migut.H01664.1, Migut.I00488.1, Migut.J00372.1, Migut.K00690.1, Migut.K01067.1, Migut.K01438.1, Migut.K01483.1, Migut.L01624.1, Migut.M00539.1, Migut.M01184.1, Migut.M01518.1, Migut.N00657.1, Migut.N01253.1

Pathway: Lysine biosynthesis I
Plant Reactome R-MGU-1119273; GO: obsolete L-lysine biosynthetic process via diaminopimelate and N-succinyl-2-amino-6-ketopimelate (GO:0033359)

Part of: Amino acid biosynthesis